Fatty acid beta-oxidation in Pedobacter endophyticus

Class: Lipid metabolism. Proteins placed by automatic annotation (unreviewed entries).

Member: 3-hydroxyacyl-CoA dehydrogenase (EC 1.1.1.35). Genes: IZT61_15945 (A0A7U3Q4Q4)
  a (3S)-3-hydroxyacyl-CoA + NAD(+) = a 3-oxoacyl-CoA + NADH + H(+) [RHEA:22432]
